Organism: Lentibacillus amyloliquefaciens. Proteins placed by automatic annotation (unreviewed entries).

Sub-pathway: XMP from IMP
Step 1 of 1: IMP dehydrogenase (EC 1.1.1.205). Genes: guaB (AOX59_13680, A0A0U4FUQ6)
  IMP + NAD(+) + H2O = XMP + NADH + H(+) [RHEA:11708]

Pathway: XMP biosynthesis via de novo pathway (purine metabolism) in Lentibacillus amyloliquefaciens.
